A KEGG organism pathway
Organism: Marinitoga aeolica (Prokaryotes > Bacteria > Thermotogota > Marinitoga)
Projected from a reference pathway through KEGG orthologs, so not all of it need apply to this organism.
Only part of this genome's gene assignments is listed here.

Reaction sequence 1 (genes listed for only part of it)
(1) Malonyl-[acyl-carrier protein] => Malonyl-[acp] methyl ester. Reaction R09543.
(2) Malonyl-[acp] methyl ester => 3-Ketoglutaryl-[acp] methyl ester. Malonyl-[acp] methyl ester + Malonyl-[acyl-carrier protein] <=> 3-Ketoglutaryl-[acp] methyl ester + CO2 + Acyl-carrier protein (R10115, EC 2.3.1.179). Catalysed by 3-oxoacyl-[acyl-carrier-protein] synthase II: fabF (JRV97_07260).
(3) 3-Ketoglutaryl-[acp] methyl ester => 3-Hydroxyglutaryl-[acp] methyl ester. 3-Ketoglutaryl-[acp] methyl ester + NADPH + H+ <=> 3-Hydroxyglutaryl-[acp] methyl ester + NADP+ (R10116, EC 1.1.1.100). Catalysed by 3-oxoacyl-[acyl-carrier protein] reductase: fabG (JRV97_09810).
(4) 3-Hydroxyglutaryl-[acp] methyl ester => Enoylglutaryl-[acp] methyl ester. 3-Hydroxyglutaryl-[acp] methyl ester <=> Enoylglutaryl-[acp] methyl ester + H2O (R10117, EC 4.2.1.59). Catalysed by 3-hydroxyacyl-[acyl-carrier-protein] dehydratase: fabZ (JRV97_07250).
(5) Enoylglutaryl-[acp] methyl ester => Glutaryl-[acp] methyl ester. Reaction R10118.
(6) Glutaryl-[acp] methyl ester => 3-Ketopimeloyl-[acp] methyl ester. Glutaryl-[acp] methyl ester + Malonyl-[acyl-carrier protein] <=> 3-Ketopimeloyl-[acp] methyl ester + CO2 + Acyl-carrier protein (R10119, EC 2.3.1.179). Catalysed by 3-oxoacyl-[acyl-carrier-protein] synthase II: fabF.
(7) 3-Ketopimeloyl-[acp] methyl ester => 3-Hydroxypimeloyl-[acp] methyl ester. 3-Ketopimeloyl-[acp] methyl ester + NADPH + H+ <=> 3-Hydroxypimeloyl-[acp] methyl ester + NADP+ (R10120, EC 1.1.1.100). Catalysed by 3-oxoacyl-[acyl-carrier protein] reductase: fabG.
(8) 3-Hydroxypimeloyl-[acp] methyl ester => Enoylpimeloyl-[acp] methyl ester. 3-Hydroxypimeloyl-[acp] methyl ester <=> Enoylpimeloyl-[acp] methyl ester + H2O (R10121, EC 4.2.1.59). Catalysed by 3-hydroxyacyl-[acyl-carrier-protein] dehydratase: fabZ.
(9) Enoylpimeloyl-[acp] methyl ester => Pimeloyl-[acyl-carrier protein] methyl ester. Reaction R10122.
(10) Pimeloyl-[acyl-carrier protein] methyl ester => Pimeloyl-[acyl-carrier protein]. Reaction R09725.

Further reactions
- Dethiobiotin => Biotin. Dethiobiotin + Sulfur donor + 2 S-Adenosyl-L-methionine + 2 e- + 2 H+ <=> Biotin + 2 L-Methionine + 2 5'-Deoxyadenosine (R01078, EC 2.8.1.6). Catalysed by biotin synthase: hydE (JRV97_08900).

The pathway described above: Biotin metabolism - Marinitoga aeolica
KEGG pathway maeo00780
Class: Metabolism > Metabolism of cofactors and vitamins
